FAD biosynthesis in Azonexus hydrophilus

Class: Cofactor biosynthesis. Proteins placed by automatic annotation (unreviewed entries).

Sub-pathway: FAD from FMN
Step 1 of 1: FAD synthase (EC 2.7.7.2); riboflavin kinase (EC 2.7.1.26). Genes: BJN45_10795 (A0A1R1I5H7)
  FMN + ATP + H(+) = FAD + diphosphate [RHEA:17237]
  riboflavin + ATP = FMN + ADP + H(+) [RHEA:14357]
